A KEGG organism pathway
Organism: Klebsiella huaxiensis (Prokaryotes > Bacteria > Enterobacteria > Klebsiella)
The steps and any description are KEGG's general ones. This genome's genes are matched to them by orthology.

Reaction sequence 1
1. Pyruvate + Thiamin diphosphate => 2-(alpha-Hydroxyethyl)thiamine diphosphate. Pyruvate + Thiamin diphosphate <=> 2-(alpha-Hydroxyethyl)thiamine diphosphate + CO2 (R00014, EC 1.2.4.1). Catalysed by pyruvate dehydrogenase E1 component: aceE (DA718_23655).
2. 2-(alpha-Hydroxyethyl)thiamine diphosphate + Enzyme N6-(lipoyl)lysine <=> [Dihydrolipoyllysine-residue acetyltransferase] S-acetyldihydrolipoyllysine + Thiamin diphosphate (R03270, EC 1.2.4.1). Catalysed by pyruvate dehydrogenase E1 component: aceE.
3. [Dihydrolipoyllysine-residue acetyltransferase] S-acetyldihydrolipoyllysine <=> Acetyl-CoA + Enzyme N6-(dihydrolipoyl)lysine. Acetyl-CoA + Enzyme N6-(dihydrolipoyl)lysine <=> CoA + [Dihydrolipoyllysine-residue acetyltransferase] S-acetyldihydrolipoyllysine (R02569, EC 2.3.1.12). Catalysed by pyruvate dehydrogenase E2 component (dihydrolipoyllysine-residue acetyltransferase): DA718_23650.
- Alternative to steps 1-3: Pyruvate => Acetyl-CoA. Pyruvate + CoA + NAD+ <=> Acetyl-CoA + CO2 + NADH + H+ (R00209, EC 1.2.1.104). Catalysed by pyruvate dehydrogenase E1 component: aceE; dihydrolipoyl dehydrogenase: lpdA (DA718_23645); pyruvate dehydrogenase E2 component (dihydrolipoyllysine-residue acetyltransferase): DA718_23650. Alternatively: 2 Reduced ferredoxin + Acetyl-CoA + CO2 + 2 H+ <=> 2 Oxidized ferredoxin + Pyruvate + CoA (R01196, EC 1.2.7.1, 1.2.7.11). Catalysed by 2-oxoglutarate/2-oxoacid ferredoxin oxidoreductase subunit alpha: DA718_25315; 2-oxoglutarate/2-oxoacid ferredoxin oxidoreductase subunit beta: DA718_25320; pyruvate-ferredoxin/flavodoxin oxidoreductase: nifJ (DA718_15860). Alternatively: Pyruvate + CoA + Oxidized flavodoxin <=> Acetyl-CoA + CO2 + Reduced flavodoxin (R10866, EC 1.2.8.1). Catalysed by pyruvate-ferredoxin/flavodoxin oxidoreductase: nifJ.
4. Enzyme N6-(dihydrolipoyl)lysine <=> Enzyme N6-(lipoyl)lysine. Enzyme N6-(dihydrolipoyl)lysine + NAD+ <=> Enzyme N6-(lipoyl)lysine + NADH + H+ (R07618, EC 1.8.1.4). Catalysed by dihydrolipoyl dehydrogenase: lpdA.

Reaction sequence 2
1. Acetyl-CoA <=> Acetyl phosphate. Acetyl-CoA + Orthophosphate <=> CoA + Acetyl phosphate (R00230, EC 2.3.1.8). Catalysed by phosphotransacetylase: pta (DA718_07760); phosphate acetyltransferase: DA718_08395; putative phosphotransacetylase: pduL (DA718_25050).
2. Acetyl phosphate <=> Acetate. ATP + Acetate <=> ADP + Acetyl phosphate (R00315, EC 2.7.2.1). Catalysed by acetate kinase: DA718_08400.

Reaction sequence 3
1. Phosphoenolpyruvate + CO2 => Oxaloacetate. Orthophosphate + Oxaloacetate <=> H2O + Phosphoenolpyruvate + CO2 (R00345, EC 4.1.1.31). Catalysed by phosphoenolpyruvate carboxylase: DA718_28715.
2. Oxaloacetate <=> (S)-Malate. (S)-Malate + NAD+ <=> Oxaloacetate + NADH + H+ (R00342, EC 1.1.1.37). Catalysed by malate dehydrogenase: DA718_02915.

Further reactions
- (S)-Malate <=> Pyruvate + CO2. (S)-Malate + NADP+ <=> Pyruvate + CO2 + NADPH + H+ (R00216, EC 1.1.1.40). Catalysed by malate dehydrogenase (oxaloacetate-decarboxylating)(NADP+): DA718_07735.
- Pyruvate <=> Phosphoenolpyruvate. ATP + Pyruvate + H2O <=> AMP + Phosphoenolpyruvate + Orthophosphate (R00199, EC 2.7.9.2). Catalysed by pyruvate, water dikinase: DA718_11940.
- Phosphoenolpyruvate => Pyruvate. ATP + Pyruvate <=> ADP + Phosphoenolpyruvate (R00200, EC 2.7.1.40). Catalysed by pyruvate kinase: pyk (DA718_11005), pykF (DA718_12030).
- Acetyl phosphate => Acetate. Acetyl phosphate + H2O <=> Acetate + Orthophosphate (R00317, EC 3.6.1.7). Catalysed by acylphosphatase: DA718_18220.
- Acetate <=> Acetyl-CoA. ATP + Acetate + CoA <=> ADP + Acetyl-CoA + Orthophosphate (R00229, EC 6.2.1.13). Catalysed by acetate---CoA ligase (ADP-forming): DA718_25290.
- Acetyl-CoA + Formate <=> Pyruvate. Acetyl-CoA + Formate <=> CoA + Pyruvate (R00212, EC 2.3.1.54). Catalysed by formate C-acetyltransferase: pflB (DA718_18600).
- Acetate <=> Acetyl adenylate. ATP + Acetate <=> Diphosphate + Acetyl adenylate (R00316, EC 6.2.1.1). Catalysed by acetyl-CoA synthetase: acs (DA718_27265).
- Acetyl adenylate <=> Acetyl-CoA. Acetyl adenylate + CoA <=> AMP + Acetyl-CoA (R00236, EC 6.2.1.1). Catalysed by acetyl-CoA synthetase: acs.
- Acetyl-CoA => Acetoacetyl-CoA. 2 Acetyl-CoA <=> CoA + Acetoacetyl-CoA (R00238, EC 2.3.1.9). Catalysed by acetyl-CoA C-acetyltransferase: DA718_05120.
- Acetyl-CoA => (S)-Malate. (S)-Malate + CoA <=> Acetyl-CoA + H2O + Glyoxylate (R00472, EC 2.3.3.9). Catalysed by malate synthase: DA718_27725.
- (S)-Malate <=> Pyruvate. (S)-Malate + NAD+ <=> Pyruvate + CO2 + NADH + H+ (R00214, EC 1.1.1.38). Catalysed by malate dehydrogenase (oxaloacetate-decarboxylating): DA718_14105.
- Pyruvate => Acetate. Pyruvate + Ubiquinone + H2O <=> Acetate + Ubiquinol + CO2 (R03145, EC 1.2.5.1). Catalysed by pyruvate dehydrogenase (quinone): DA718_18780.
- Acetyl-CoA => Malonyl-CoA. ATP + Acetyl-CoA + HCO3- <=> ADP + Orthophosphate + Malonyl-CoA (R00742, EC 6.4.1.2). Catalysed by acetyl-CoA carboxylase, biotin carboxylase subunit: accC (DA718_02810); acetyl-CoA carboxylase carboxyl transferase subunit alpha: accA (DA718_23210); acetyl-CoA carboxylase carboxyl transferase subunit beta: accD (DA718_08245); acetyl-CoA carboxylase biotin carboxyl carrier protein: accB (DA718_02815).
- Acetyl-CoA <=> Acetate. Acetyl-CoA + Propanoate <=> Acetate + Propanoyl-CoA (R00928, EC 2.8.3.1). Catalysed by propionate CoA-transferase: DA718_12385, DA718_26230.
- Acetyl-CoA => alpha-Isopropylmalate. alpha-Isopropylmalate + CoA <=> Acetyl-CoA + 3-Methyl-2-oxobutanoic acid + H2O (R01213, EC 2.3.3.13). Catalysed by 2-isopropylmalate synthase: leuA (DA718_06560), DA718_23855.
- Pyruvate <=> (R)-Lactate. (R)-Lactate + Quinone <=> Pyruvate + Hydroquinone (R11591, EC 1.1.5.12). Catalysed by D-lactate dehydrogenase (quinone): DA718_09200.
- (R)-Lactate <=> Pyruvate. (R)-Lactate + NAD+ <=> Pyruvate + NADH + H+ (R00704, EC 1.1.1.28). Catalysed by D-lactate dehydrogenase (quinone): DA718_09200; D-lactate dehydrogenase: DA718_15800.
- Oxaloacetate <=> Phosphoenolpyruvate. ATP + Oxaloacetate <=> ADP + Phosphoenolpyruvate + CO2 (R00341, EC 4.1.1.49). Catalysed by phosphoenolpyruvate carboxykinase (ATP): pckA (DA718_02180), pckA (DA718_11485).
- Phosphoenolpyruvate => Pyruvate. Nucleoside triphosphate + Pyruvate <=> NDP + Phosphoenolpyruvate (R02320, EC 2.7.1.40). Catalysed by pyruvate kinase: pyk, pykF.
- Oxaloacetate => Pyruvate. Oxaloacetate + 2 Sodium cation <=> Pyruvate + CO2 + 2 Sodium cation (R12212, EC 7.2.4.2). Catalysed by oxaloacetate decarboxylase (Na+ extruding) subunit alpha: oadA (DA718_24160), oadA (DA718_28160); oxaloacetate decarboxylase (Na+ extruding) subunit gamma: DA718_24155, DA718_28155; carboxybiotin decarboxylase: madB (DA718_03355), DA718_24165, DA718_28165.
- (S)-Malate <=> Fumarate. (S)-Malate <=> Fumarate + H2O (R01082, EC 4.2.1.2). Catalysed by fumarate hydratase D: fumD (DA718_12035); fumarate hydratase, class I: DA718_13165, DA718_13310, DA718_19645; fumarate hydratase, class II: fumC (DA718_13170); fumarate hydratase E: DA718_04535.
- Fumarate => Succinate. Quinone + Succinate <=> Hydroquinone + Fumarate (R02164, EC 1.3.5.1). Catalysed by succinate dehydrogenase flavoprotein subunit: DA718_26470; succinate dehydrogenase iron-sulfur subunit: DA718_26475; succinate dehydrogenase subunit C: frdC (DA718_26480); succinate dehydrogenase subunit D: frdD (DA718_26485).
- (S)-Malate <=> Oxaloacetate. (S)-Malate + FAD <=> Oxaloacetate + FADH2 (R01257, EC 1.1.5.4). Catalysed by malate dehydrogenase (quinone): mqo (DA718_08760), mqo (DA718_13360).
- (S)-Lactate => Pyruvate. (S)-Lactate + 2 Ferricytochrome c <=> Pyruvate + 2 Ferrocytochrome c + 2 H+ (R00196, EC 1.1.2.3). Catalysed by L-lactate dehydrogenase (cytochrome): DA718_00940.
- (S)-Lactate <=> Pyruvate. (S)-Lactate + NAD+ <=> Pyruvate + NADH + H+ (R00703, EC 1.1.1.27). Catalysed by L-lactate dehydrogenase: DA718_13845.
- Ethanol <=> Acetaldehyde. Ethanol + NADP+ <=> Acetaldehyde + NADPH + H+ (R00746, EC 1.1.1.2). Catalysed by alcohol/geraniol dehydrogenase (NADP+): DA718_25630; alcohol dehydrogenase (NADP+): DA718_00515.
- Acetaldehyde <=> Acetyl-CoA. Acetaldehyde + CoA + NAD+ <=> Acetyl-CoA + NADH + H+ (R00228, EC 1.2.1.10). Catalysed by acetaldehyde dehydrogenase (acetylating): DA718_25015; aldehyde dehydrogenase: DA718_07775; acetaldehyde dehydrogenase / alcohol dehydrogenase: adhE (DA718_11755), adhE (DA718_19170), adhE (DA718_25910); acetaldehyde dehydrogenase: DA718_12105.
- Acetaldehyde <=> Acetate. Acetaldehyde + NADP+ + H2O <=> Acetate + NADPH + H+ (R00711, EC 1.2.1.-). Catalysed by aldehyde dehydrogenase: DA718_06680.
- Ethanol <=> Acetaldehyde. Ethanol + NAD+ <=> Acetaldehyde + NADH + H+ (R00754, EC 1.1.1.1). Catalysed by S-(hydroxymethyl)glutathione dehydrogenase / alcohol dehydrogenase: DA718_15385, DA718_21480; alcohol dehydrogenase: eutG (DA718_07785); acetaldehyde dehydrogenase / alcohol dehydrogenase: adhE; alcohol dehydrogenase, propanol-preferring: adhP (DA718_14840); alcohol dehydrogenase: fucO (DA718_28980).
- (R)-S-Lactoylglutathione => (R)-Lactate. (R)-S-Lactoylglutathione + H2O <=> Glutathione + (R)-Lactate (R01736, EC 3.1.2.6). Catalysed by hydroxyacylglutathione hydrolase: DA718_18480, gloB (DA718_23060).
- (R)-Lactaldehyde <=> Methylglyoxal. (R)-Lactaldehyde + NAD+ <=> Methylglyoxal + NADH + H+ (R02527, EC 1.1.1.79). Catalysed by glyoxylate/hydroxypyruvate reductase: DA718_06750, ghrA (DA718_17460).
- Methylglyoxal => Pyruvate. Methylglyoxal + NAD+ + H2O <=> Pyruvate + NADH + H+ (R00203, EC 1.2.1.22). Catalysed by lactaldehyde dehydrogenase / glycolaldehyde dehydrogenase: aldA (DA718_15430).
- (S)-Lactaldehyde => (S)-Lactate. (S)-Lactaldehyde + NAD+ + H2O <=> (S)-Lactate + NADH + H+ (R01446, EC 1.2.1.22). Catalysed by lactaldehyde dehydrogenase / glycolaldehyde dehydrogenase: aldA.
- (R)-S-Lactoylglutathione <=> Methylglyoxal. (R)-S-Lactoylglutathione <=> Glutathione + Methylglyoxal (R02530, EC 4.4.1.5). Catalysed by lactoylglutathione lyase: DA718_12500, gloA (DA718_12935).

Other genes on the map
- ghrB (DA718_01180): glyoxylate/hydroxypyruvate reductase GhrB [K00090; EC 1.1.1.79, 1.1.1.81, 1.1.1.215]
- [EC:4.2.1.2]

Compounds on the reference map, across all species
Pyruvate; Acetyl-CoA; Acetate; Oxaloacetate; Succinate; Formate; Thiamin diphosphate; Phosphoenolpyruvate; Malonyl-CoA; Acetaldehyde; Fumarate; (S)-Malate; (S)-Lactate; Acetyl phosphate; (R)-Lactate; Acetoacetyl-CoA; (S)-Lactaldehyde; Ethanol; Methylglyoxal; (R)-Lactaldehyde; (R)-2-Hydroxybutane-1,2,4-tricarboxylate; (R)-2-Ethylmalate; alpha-Isopropylmalate; Acetylenedicarboxylate; (R)-S-Lactoylglutathione; 2-Hydroxyethylenedicarboxylate; 2-(alpha-Hydroxyethyl)thiamine diphosphate; Acetyl adenylate; 2-Propylmalate; Enzyme N6-(lipoyl)lysine; Enzyme N6-(dihydrolipoyl)lysine; [Dihydrolipoyllysine-residue acetyltransferase] S-acetyldihydrolipoyllysine

This pathway is Pyruvate metabolism - Klebsiella huaxiensis.
KEGG pathway klw00620
Class: Metabolism > Carbohydrate metabolism

Modules complete in this genome
- Phosphate acetyltransferase-acetate kinase pathway, acetyl-CoA => acetate (M00579)
- CAM (Crassulacean acid metabolism), dark (M00168)
- Pyruvate oxidation, pyruvate => acetyl-CoA (M00307)

Related pathways
- Glycolysis / Gluconeogenesis; Citrate cycle (TCA cycle); Fatty acid biosynthesis; Alanine, aspartate and glutamate metabolism; Glycine, serine and threonine metabolism; Valine, leucine and isoleucine biosynthesis; Lysine biosynthesis; Glyoxylate and dicarboxylate metabolism; Propanoate metabolism; Butanoate metabolism; Nicotinate and nicotinamide metabolism
